A KEGG organism pathway
Organism: Phytobacter diazotrophicus (Prokaryotes > Bacteria > Enterobacteria > Phytobacter)
Genes are placed on KEGG's reference pathway by orthology. The organism may not use every step.

Reactions
2-Hydroxy-2,4-pentadienoate => 4-Hydroxy-2-oxopentanoate. 2-Hydroxy-2,4-pentadienoate + H2O <=> 4-Hydroxy-2-oxopentanoate (R02601, EC 4.2.1.80). Catalysed by 2-keto-4-pentenoate hydratase: HHA33_22620.
2-Hydroxymuconate <=> gamma-Oxalocrotonate (R03966, EC 5.3.2.6). Catalysed by 4-oxalocrotonate tautomerase: HHA33_13795, pptA (HHA33_15065).

This pathway is Dioxin degradation - Phytobacter diazotrophicus.
KEGG pathway pdz00621
Class: Metabolism > Xenobiotics biodegradation and metabolism
